D-galactarate degradation I

Organism: Listeria monocytogenes 10403S
Source: 10403s_RastCyc 1.0.2.1
This pathway was predicted computationally in this organism.

Steps:
1. D-galactarate => 5-dehydro-4-deoxy-D-glucarate + H2O (EC 4.2.1.42; GALACTARDEHYDRA-RXN)
   no enzyme is linked to this step in the database
2. 5-dehydro-4-deoxy-D-glucarate => pyruvate + tartronate semialdehyde (EC 4.1.2.20; KDGALDOL-RXN)
   no enzyme is linked to this step in the database
3. tartronate semialdehyde + NAD(P)H + H+ => D-glycerate + NAD(P)+ (EC 1.1.1.60; TSA-REDUCT-RXN)
   enzyme: FIG133229: 2-hydroxy-3-oxopropionate reductase (EC 1.1.1.60), encoded by LMRG_02105
4. ATP + D-glycerate => H+ + 2-phospho-D-glycerate + ADP (EC 2.7.1.165; GKI-RXN)
   enzyme: glycerate kinase, encoded by LMRG_01960; evidence: computational, PMID 15189570

Genes (2): LMRG_02105, LMRG_01960

Identifier: GALACTARDEG-PWY
Synonyms: D-galactarate catabolism
Pathway class: D-Galactarate Degradation
Part of: superpathway of D-glucarate and D-galactarate degradation
Evidence: computational
